Lipopolysaccharide biosynthesis - Mesorhizobium loti NZP2037
KEGG pathway mln00540
Organism: Mesorhizobium loti NZP2037 (Prokaryotes > Bacteria > Alphaproteobacteria > Mesorhizobium)
Projected from a reference pathway through KEGG orthologs, so not all of it need apply to this organism.
Class: Metabolism > Glycan biosynthesis and metabolism

## KDO2-lipid A biosynthesis, Raetz pathway, LpxL-LpxM type (module M00060, partly present)
1) UDP-N-acetyl-alpha-D-glucosamine => UDP-3-O-(3-hydroxytetradecanoyl)-N-acetylglucosamine. (3R)-3-Hydroxytetradecanoyl-[acyl-carrier protein] + UDP-N-acetyl-alpha-D-glucosamine <=> Acyl-carrier protein + UDP-3-O-(3-hydroxytetradecanoyl)-N-acetylglucosamine (R04567, EC 2.3.1.129). Catalysed by UDP-N-acetylglucosamine acyltransferase: A9174_22460.
2) UDP-3-O-(3-hydroxytetradecanoyl)-N-acetylglucosamine => UDP-3-O-(3-hydroxytetradecanoyl)-D-glucosamine. UDP-3-O-(3-hydroxytetradecanoyl)-N-acetylglucosamine + H2O <=> UDP-3-O-(3-hydroxytetradecanoyl)-D-glucosamine + Acetate (R04587, EC 3.5.1.108). Catalysed by UDP-3-O-[3-hydroxymyristoyl] N-acetylglucosamine deacetylase: A9174_18470.
3) UDP-3-O-(3-hydroxytetradecanoyl)-D-glucosamine => UDP-2,3-bis(3-hydroxytetradecanoyl)glucosamine. UDP-3-O-(3-hydroxytetradecanoyl)-D-glucosamine + (3R)-3-Hydroxytetradecanoyl-[acyl-carrier protein] <=> UDP-2,3-bis(3-hydroxytetradecanoyl)glucosamine + Acyl-carrier protein (R04550, EC 2.3.1.191). Catalysed by UDP-3-O-[3-hydroxymyristoyl] glucosamine N-acyltransferase: A9174_22450.
4) UDP-2,3-bis(3-hydroxytetradecanoyl)glucosamine => Lipid X. UDP-2,3-bis(3-hydroxytetradecanoyl)glucosamine + H2O <=> UMP + Lipid X (R04549, EC 3.6.1.54). Catalysed by UDP-2,3-diacylglucosamine hydrolase: A9174_22465.
5) UDP-2,3-bis(3-hydroxytetradecanoyl)glucosamine + Lipid X => Lipid A disaccharide. UDP-2,3-bis(3-hydroxytetradecanoyl)glucosamine + Lipid X <=> UDP + Lipid A disaccharide (R04606, EC 2.4.1.182). Catalysed by lipid-A-disaccharide synthase: A9174_22470.
6) Lipid A disaccharide => 2,3,2'3'-Tetrakis(3-hydroxytetradecanoyl)-D-glucosaminyl-1,6-beta-D-glucosamine 1,4'-bisphosphate. ATP + Lipid A disaccharide <=> ADP + 2,3,2'3'-Tetrakis(3-hydroxytetradecanoyl)-D-glucosaminyl-1,6-beta-D-glucosamine 1,4'-bisphosphate (R04657, EC 2.7.1.130). Catalysed by tetraacyldisaccharide 4'-kinase: A9174_25975.
7) 2,3,2'3'-Tetrakis(3-hydroxytetradecanoyl)-D-glucosaminyl-1,6-beta-D-glucosamine 1,4'-bisphosphate => 3-Deoxy-D-manno-octulosonyl-lipid IV(A). 2,3,2'3'-Tetrakis(3-hydroxytetradecanoyl)-D-glucosaminyl-1,6-beta-D-glucosamine 1,4'-bisphosphate + CMP-3-deoxy-D-manno-octulosonate <=> 3-Deoxy-D-manno-octulosonyl-lipid IV(A) + CMP (R04658, EC 2.4.99.12). Catalysed by 3-deoxy-D-manno-octulosonic-acid transferase: A9174_25980.
8) 3-Deoxy-D-manno-octulosonyl-lipid IV(A) => KDO2-lipid IVA. 3-Deoxy-D-manno-octulosonyl-lipid IV(A) + CMP-3-deoxy-D-manno-octulosonate <=> KDO2-lipid IVA + CMP (R05074, EC 2.4.99.13). Catalysed by 3-deoxy-D-manno-octulosonic-acid transferase: A9174_25980.
9) KDO2-lipid IVA => Lauroyl-KDO2-lipid IV(A). Dodecanoyl-[acyl-carrier protein] + KDO2-lipid IVA <=> Lauroyl-KDO2-lipid IV(A) + Acyl-carrier protein (R05146, EC 2.3.1.241). Catalysed by Kdo2-lipid IVA lauroyltransferase/acyltransferase: A9174_20410.
10) Lauroyl-KDO2-lipid IV(A) => KDO2-lipid A. Reaction R05075. No gene is listed for this step.

## Further reactions
- Octadecanoyl-[acyl-carrier protein] + H. pylori KDO2-lipid IVA <=> Stearoyl-KDO2-lipid IVA + Acyl-carrier protein (R12193, EC 2.3.1.-). Catalysed by Kdo2-lipid IVA lauroyltransferase/acyltransferase: A9174_20410.
- 3-Deoxy-D-manno-octulosonyl-lipid IV(A) + CMP-3-deoxy-D-manno-octulosonate <=> Di[3-deoxy-D-manno-octulosonyl]-lipid IV(A) + CMP (R06285, EC 2.4.99.13). Catalysed by 3-deoxy-D-manno-octulosonic-acid transferase: A9174_25980.

## Other genes on the map
- A9174_11935: lipopolysaccharide heptosyltransferase I [K02841; EC 2.4.99.23]
- A9174_11940: lipopolysaccharide heptosyltransferase II [K02843; EC 2.4.99.24]
